Phenylalanine, tyrosine and tryptophan biosynthesis - Defluviicoccus sp. SSA4
KEGG pathway dex00400
Organism: Defluviicoccus sp. SSA4 (Prokaryotes > Bacteria > Alphaproteobacteria > Defluviicoccus)
Genes are placed on KEGG's reference pathway by orthology. The organism may not use every step.
Class: Metabolism > Amino acid metabolism

## Shikimate pathway, phosphoenolpyruvate + erythrose-4P => chorismate (module M00022, complete in this genome)
Step 1: Phosphoenolpyruvate + D-Erythrose 4-phosphate => 2-Dehydro-3-deoxy-D-arabino-heptonate 7-phosphate. Phosphoenolpyruvate + D-Erythrose 4-phosphate + H2O <=> 2-Dehydro-3-deoxy-D-arabino-heptonate 7-phosphate + Orthophosphate (R01826, EC 2.5.1.54). Catalysed by 3-deoxy-7-phosphoheptulonate synthase: HWD60_20145.
Step 2: 2-Dehydro-3-deoxy-D-arabino-heptonate 7-phosphate => 3-Dehydroquinate. 2-Dehydro-3-deoxy-D-arabino-heptonate 7-phosphate <=> 3-Dehydroquinate + Orthophosphate (R03083, EC 4.2.3.4). Catalysed by shikimate kinase / 3-dehydroquinate synthase: HWD60_03965.
Step 3: 3-Dehydroquinate <=> 3-Dehydroshikimate. 3-Dehydroquinate <=> 3-Dehydroshikimate + H2O (R03084, EC 4.2.1.10). Catalysed by 3-dehydroquinate dehydratase II: aroQ (HWD60_06440).
Step 4: 3-Dehydroshikimate <=> Shikimate. Shikimate + NADP+ <=> 3-Dehydroshikimate + NADPH + H+ (R02413, EC 1.1.1.25). Catalysed by shikimate dehydrogenase: HWD60_07775, HWD60_17915.
Step 5: Shikimate => Shikimate 3-phosphate. ATP + Shikimate <=> ADP + Shikimate 3-phosphate (R02412, EC 2.7.1.71). Catalysed by shikimate kinase / 3-dehydroquinate synthase: HWD60_03965.
Step 6: Shikimate 3-phosphate <=> 5-O-(1-Carboxyvinyl)-3-phosphoshikimate. Phosphoenolpyruvate + Shikimate 3-phosphate <=> Orthophosphate + 5-O-(1-Carboxyvinyl)-3-phosphoshikimate (R03460, EC 2.5.1.19). Catalysed by 3-phosphoshikimate 1-carboxyvinyltransferase: aroA (HWD60_06245).
Step 7: 5-O-(1-Carboxyvinyl)-3-phosphoshikimate => Chorismate. 5-O-(1-Carboxyvinyl)-3-phosphoshikimate <=> Chorismate + Orthophosphate (R01714, EC 4.2.3.5). Catalysed by chorismate synthase: aroC (HWD60_10895).

## Tryptophan biosynthesis, chorismate => tryptophan (module M00023, complete in this genome)
Step 1: Chorismate => Anthranilate. Chorismate + Ammonia <=> Anthranilate + Pyruvate + H2O (R00985, EC 4.1.3.27). Catalysed by anthranilate synthase component I: trpE (HWD60_08425); anthranilate synthase component II: HWD60_17235. Alternatively: Chorismate + L-Glutamine <=> Anthranilate + Pyruvate + L-Glutamate (R00986, EC 4.1.3.27). Catalysed by anthranilate synthase component I: trpE; anthranilate synthase component II: HWD60_17235.
Step 2: Anthranilate <=> N-(5-Phospho-D-ribosyl)anthranilate. N-(5-Phospho-D-ribosyl)anthranilate + Diphosphate <=> Anthranilate + 5-Phospho-alpha-D-ribose 1-diphosphate (R01073, EC 2.4.2.18). Catalysed by anthranilate phosphoribosyltransferase: trpD (HWD60_17240).
Step 3: N-(5-Phospho-D-ribosyl)anthranilate <=> 1-(2-Carboxyphenylamino)-1-deoxy-D-ribulose 5-phosphate (R03509, EC 5.3.1.24). Catalysed by phosphoribosylanthranilate isomerase: HWD60_06120.
Step 4: 1-(2-Carboxyphenylamino)-1-deoxy-D-ribulose 5-phosphate <=> Indoleglycerol phosphate. 1-(2-Carboxyphenylamino)-1-deoxy-D-ribulose 5-phosphate <=> Indoleglycerol phosphate + CO2 + H2O (R03508, EC 4.1.1.48). Catalysed by indole-3-glycerol phosphate synthase: trpC (HWD60_17245).
Step 5: Indoleglycerol phosphate <=> L-Tryptophan. L-Serine + Indoleglycerol phosphate <=> L-Tryptophan + D-Glyceraldehyde 3-phosphate + H2O (R02722, EC 4.2.1.20). Catalysed by tryptophan synthase alpha chain: HWD60_06130; tryptophan synthase beta chain: trpB (HWD60_06125).

## Tyrosine biosynthesis, chorismate => arogenate => tyrosine (module M00040, partly present)
Step 1: Chorismate <=> Prephenate (R01715, EC 5.4.99.5). Catalysed by chorismate mutase / prephenate dehydratase: HWD60_16720.
Step 2: Prephenate => L-Arogenate. Reaction R01731. No gene is listed for this step.
Step 3: L-Arogenate => L-Tyrosine. L-Arogenate + NAD+ <=> L-Tyrosine + CO2 + NADH + H+ (R00732, EC 1.3.1.43). Catalysed by cyclohexadieny/prephenate dehydrogenase: HWD60_16730.

## Further reactions
* Prephenate => Phenylpyruvate. Prephenate <=> Phenylpyruvate + H2O + CO2 (R01373, EC 4.2.1.51). Catalysed by prephenate dehydratase: HWD60_10880; chorismate mutase / prephenate dehydratase: HWD60_16720.
* Phenylpyruvate <=> L-Phenylalanine. L-Phenylalanine + 2-Oxoglutarate <=> Phenylpyruvate + L-Glutamate (R00694, EC 2.6.1.1, 2.6.1.9). Catalysed by aspartate aminotransferase: HWD60_14520; histidinol-phosphate aminotransferase: HWD60_16725.
* Prephenate <=> 3-(4-Hydroxyphenyl)pyruvate. Prephenate + NAD+ <=> 3-(4-Hydroxyphenyl)pyruvate + CO2 + NADH + H+ (R01728, EC 1.3.1.12). Catalysed by cyclohexadieny/prephenate dehydrogenase: HWD60_16730.
* 3-(4-Hydroxyphenyl)pyruvate <=> L-Tyrosine. L-Tyrosine + 2-Oxoglutarate <=> 3-(4-Hydroxyphenyl)pyruvate + L-Glutamate (R00734, EC 2.6.1.1, 2.6.1.9). Catalysed by aspartate aminotransferase: HWD60_14520; histidinol-phosphate aminotransferase: HWD60_16725.
* L-Arogenate => L-Phenylalanine. L-Arogenate <=> L-Phenylalanine + H2O + CO2 (R00691, EC 4.2.1.51). Catalysed by prephenate dehydratase: HWD60_10880; chorismate mutase / prephenate dehydratase: HWD60_16720.
* Indoleglycerol phosphate <=> Indole. Indoleglycerol phosphate <=> Indole + D-Glyceraldehyde 3-phosphate (R02340, EC 4.2.1.20). Catalysed by tryptophan synthase alpha chain: HWD60_06130; tryptophan synthase beta chain: trpB.
* Indole => L-Tryptophan. L-Serine + Indole <=> L-Tryptophan + H2O (R00674, EC 4.2.1.20). Catalysed by tryptophan synthase alpha chain: HWD60_06130; tryptophan synthase beta chain: trpB.

## Modules complete in this genome
* Shikimate pathway, phosphoenolpyruvate + erythrose-4P => chorismate (M00022)
* Tryptophan biosynthesis, chorismate => tryptophan (M00023)
